EMBL GEMs Sporichthya polymorpha DSM 43042: genome-scale metabolic model of Sporichthya polymorpha DSM 43042
Built automatically with CarveMe from the RefSeq genome (Machado et al. 2018, PMID 30192979).

The model has 1323 reactions, 971 metabolites and 756 genes. Metabolites by compartment: cytosol 778, periplasm 103, extracellular space 90.
The model file names no subsystems; reactions are grouped by the subsystem or pathway that their identifiers have in BiGG, VMH, KEGG or MetaCyc, so a group may be only a fragment of its pathway.

Subsystems (reactions, genes):
- Cofactor and Prosthetic Group Biosynthesis: 130, 106
- Cell Envelope Biosynthesis: 121, 48
- Exchange and demand reactions: 91, 0
- Nucleotide Salvage Pathway: 85, 47
- Transport, Inner Membrane: 78, 45
- Alternate Carbon Metabolism: 67, 74
- Glycerophospholipid metabolism: 59, 14
- Membrane Lipid Metabolism: 50, 32
- Transport: 48, 40
- Arginine and proline metabolism: 34, 31
- Inorganic Ion Transport and Metabolism: 30, 19
- Transport, Outer Membrane Porin: 26, 0
- Transport, extracellular: 25, 17
- Glycolysis / Gluconeogenesis: 22, 30
- Purine and Pyrimidine Biosynthesis: 21, 21
- Valine, leucine, and isoleucine metabolism: 20, 18
- Reactions with no subsystem: 20, 12
- Methionine Metabolism: 19, 16
- Tyrosine, Tryptophan, and Phenylalanine Metabolism: 19, 19
- Histidine metabolism: 16, 17
- Oxidative Phosphorylation: 14, 20
- PHAs Metabolism: 14, 2
- Threonine and Lysine Metabolism: 13, 18
- Aromatic Compound degradation: 12, 10
- Folate Metabolism: 12, 13
- Pentose phosphate pathway: 11, 9
- Pyruvate metabolism: 10, 14
- Citric Acid Cycle: 9, 13
- Fatty Acid Metabolism: 9, 6
- Murein Recycling: 8, 3
- Cysteine Metabolism: 8, 17
- Aromatic Compounds Degradation, B Ketoadipate pathway: 7, 3
- Glycine and Serine Metabolism: 7, 7
- Tyrosine metabolism: 6, 3
- Aromatic Compounds Degradation, Toluene Pathway: 6, 5
- Vitamins and Cofactor Biosynthesis: 6, 4
- Redox Metabolism: 6, 6
- Lysine metabolism: 6, 5
- Amino acids and related molecules: 6, 4
- 4 hydroxyphenylacetate catabolism: 5, 2
- Lipids: 5, 5
- Alanine and Aspartate Metabolism: 5, 8
- Carbohydrates and related molecules: 5, 1
- Valine, leucine and isoleucine degradation: 5, 4
- Glutamate metabolism: 5, 5
- Anaplerotic Reactions: 5, 6
- Transport, Outer Membrane: 4, 0
- TCA cycle: 4, 3
- Methylglyoxal Metabolism: 4, 5
- Polyprenyl Metabolism: 4, 1
- Central Metabolism: 4, 7
- Murein Biosynthesis: 4, 3
- Lipopolysaccharide Biosynthesis / Recycling: 4, 0
- Aromatic Acid Breakdown: 3, 1
- Fatty Acid Degradation: 3, 8
- Propanoate metabolism: 3, 12
- Butanoate metabolism: 3, 1
- Nucleotide Metabolism: 3, 4
- Amino Acid Metabolism: 3, 5
- Membrane bioenergetics: 3, 1
- Fatty acid activation: 3, 6
- Energy Metabolism: 3, 4
- Sulfur metabolism: 3, 3
- Glycine, serine, alanine, and threonine metabolism: 3, 3
- Nitrogen metabolism: 3, 3
- Nucleotides: 2, 5
- Purine synthesis: 2, 1
- Glycerolipid metabolism: 2, 3
- Glycine, serine and threonine metabolism: 2, 4
- Other Amino Acid Metabolism: 2, 1
- Riboflavin metabolism: 2, 2
- Fructose and mannose metabolism: 2, 3
- Phosphate and sulfur: 2, 1
- Galactose metabolism: 2, 0
- Glyoxylate and dicarboxylate metabolism: 2, 3
- Glutathione metabolism: 2, 2
- Channel-type facilitator: 2, 6
- Sugar Metabolism: 2, 2
- NAD Metabolism: 2, 1
- Biomass and maintenance functions: 2, 4
- Gluconeogenesis: 2, 2
- Respiration: 2, 2
- Cofactor Metabolism: 2, 2
- Pyrimidine metabolism: 2, 1
- Ubiquinone and other terpenoid-quinone biosynthesis: 1, 1
- Benzoate degradation: 1, 4
- Aminosugars metabolism: 1, 1
- Carbohydrate Metabolism: 1, 0
- Nucleotides and nucleic acids: 1, 0
- Coenzymes and prosthetic groups: 1, 1
- IMP Biosynthesis: 1, 3
- Ubiquinone Biosynthesis: 1, 1
- Alternate Carbon and Nitrogen source, Amines and Polyamines Metabolism: 1, 3
- Folate biosynthesis: 1, 0
- UTP/CTP de novo Synthesis: 1, 1
- Phenylacetyl-CoA pathway: 1, 3
- Wood Ljungadhl Pathway: 1, 2
- Photosynthesis: 1, 0
- Respiratory chain: 1, 2
- One carbon pool by folate: 1, 1
- Membrane Metabolism: 1, 0
- Glyoxylate Metabolism: 1, 1
- Terpenoid backbone biosynthesis: 1, 1
- Laminarine Metabolism: 1, 1
- Inositol phosphate metabolism: 1, 1
- 1 2 Propanediol Catabolism: 1, 1
- Inositol Metabolism: 1, 1
- Starch and sucrose metabolism: 1, 1
- Purine metabolism: 1, 1
- Other: 1, 0
- Photorespiration/Glyoxylate Degredation: 1, 0
- Phenylalanine metabolism: 1, 5
- CoA Biosynthesis: 1, 1
- Vitamin B6 metabolism: 1, 1
- Pyridoxine Metabolism: 1, 1
- Oxidoreduction of electron transfer metabolites: 1, 1
- Cofactor and Prosthetic Group Metabolism: 1, 4
- ATP-driven transport: 1, 5
- Tryptophan metabolism: 1, 1

Biomass reaction Biomass reaction: 0.000215957 10-Formyltetrahydrofolate + 0.497466 L-Alanine + 0.000215957 S-Adenosyl-L-methionine + 0.286451 L-Arginine + 0.233442 L-Asparagine + 0.233442 L-Aspartate + 52.4155 ATP + 0.00504062 Calcium + 0.00504062 Chloride + 0.000557809 Coenzyme A + 9.68419e-05 Co2+ + 0.129292 CTP + 0.000686609 Cu2+ + 0.0886878 L-Cysteine + 0.0253397 DATP + 0.0261638 DCTP + 0.0261638 DGTP + 0.0253397 DTTP + 0.000215957 Flavin adenine dinucleotide oxidized + 0.00650293 Fe2+ + 0.00756142 Fe3+ + 0.254849 L-Glutamine + 0.254849 L-Glutamate + 0.59329 Glycine + 0.208303 GTP + 47.0666 H2O + 0.0917461 L-Histidine + 0.281354 L-Isoleucine + 0.189029 Potassium + 0.436303 L-Leucine + 0.332324 L-Lysine + 0.148832 L-Methionine + 0.00840103 Magnesium + 0.000215957 5,10-Methylenetetrahydrofolate + 0.000669178 Mn2+ + 9.68419e-05 Menaquinol 8 + 0.00177318 Nicotinamide adenine dinucleotide + 0.000432883 Nicotinamide adenine dinucleotide phosphate + 0.179414 L-Phenylalanine + 0.214074 L-Proline + 0.000215957 Pyridoxal 5'-phosphate + 0.000215957 Riboflavin + 0.208977 L-Serine + 0.004201 Sulfate + 0.000215957 5,6,7,8-Tetrahydrofolate + 0.000215957 Thiamine diphosphate + 0.245675 L-Threonine + 0.0550478 L-Tryptophan + 0.133541 L-Tyrosine + 0.0968419 Undecaprenyl-diphospho-N-acetylmuramoyl-(N-acetylglucosamine)-L-ala-D-glu-meso-2,6-diaminopimeloyl-D-ala-D-ala + 0.139553 UTP + 0.409798 L-Valine + 0.000330231 Zinc => 52.2462 ADP + 52.2462 H+ + 52.242 Phosphate + 0.749462 Diphosphate